Organism: Eucalyptus grandis
Source: MapMan bin assignment (PLAZA 5.0)

Genes assigned to this bin (1):
- LOC104450566 (phosphatidylcholine:diacylglycerol cholinephosphotransferase 1)

MapMan bin: Lipid metabolism > glycerolipid biosynthesis > phosphatidylcholine > phosphatidylcholine:diacylglycerol cholinephosphotransferase (PDCT)
Identifier: 5.2.5.7
Parent bin: Lipid metabolism > glycerolipid biosynthesis > phosphatidylcholine
